ENSOARG00020033149
Organism: Ovis aries

Ligands in cell-cell communication lists:
HHLA2: listed by ConnectomeDB2025; inferred from the human pair; PMID 33229411
IGSF8: listed by ConnectomeDB2025; inferred from the human pair; PMID 38657602
TAFA2: listed by ConnectomeDB2025; inferred from the human pair; PMID 36178190